Organism: Ananas comosus
Source: MapMan bin assignment (PLAZA 5.0)

Genes assigned to this bin (1):
- LOC109708463 (glycosyltransferase family 64 protein C4)

MapMan bin: Lipid metabolism > sphingolipid biosynthesis > glycosylinositol phosphorylceramide (GIPC) biosynthesis > GIPC mannosyltransferase (GMT1)
Identifier: 5.4.14.3
Parent bin: Lipid metabolism > sphingolipid biosynthesis > glycosylinositol phosphorylceramide (GIPC) biosynthesis
